# RNA processing > organelle machinery > RNA modification

Organism: Physcomitrium patens
Source: MapMan bin assignment (MapMan store resource 542)

RNA processing > organelle machinery > RNA modification > tRNA maturation (4):
- pp3c15_1840v3.1
- pp3c13_12510v3.1
- pp3c4_6690v3.1
- pp3c13_12516v3.1

RNA processing > organelle machinery > RNA modification > C-to-U RNA editing (15):
pp3c12_23410v3.1, pp3c12_23420v3.1, pp3c16_9300v3.2, pp3c17_18380v3.1, pp3c17_18383v3.1, pp3c18_8600v3.1, pp3c1_6280v3.1, pp3c21_11730v3.1, pp3c21_20660v3.1, pp3c23_14930v3.1, pp3c24_4430v3.1, pp3c4_6610v3.1, pp3c5_16230v3.1, pp3c5_16240v3.1, pp3c8_12740v3.1

RNA processing > organelle machinery > RNA modification > A-to-I RNA editing (2):
- pp3c9_12190v3.1
- pp3s196_80v3.1

Identifier: 16.6.2
Parent bin: RNA processing > organelle machinery
Child terms with annotated genes: RNA processing > organelle machinery > RNA modification > tRNA maturation (4); RNA processing > organelle machinery > RNA modification > C-to-U RNA editing (15); RNA processing > organelle machinery > RNA modification > A-to-I RNA editing (2)
